Organism: Setaria italica
Source: MapMan bin assignment (PLAZA 5.0)

Contact site protein (14):
Seita.1G251500, Seita.1G262500, Seita.7G180800, Seita.6G058400, Seita.3G266100, Seita.6G057200, Seita.2G067500, Seita.1G255900, Seita.8G201000, Seita.2G016800, Seita.8G200000, Seita.9G198000, Seita.7G192400, Seita.5G445000

Actin-binding protein (1):
Seita.2G422600

MapMan bin: Cytoskeleton organisation > endoplasmic reticulum-cytoskeleton-plasma membrane interface
Identifier: 20.7
Parent bin: Cytoskeleton organisation
Child terms with annotated genes: Cytoskeleton organisation > endoplasmic reticulum-cytoskeleton-plasma membrane interface > contact site protein (VAP27) (14); Cytoskeleton organisation > endoplasmic reticulum-cytoskeleton-plasma membrane interface > actin-binding protein (NET3) (1)
